# Nitrogen metabolism - Halotalea alkalilenta
KEGG pathway haa00910
Organism: Halotalea alkalilenta (Prokaryotes > Bacteria > other Gammaproteobacteria > Halotalea)
Projected from a reference pathway through KEGG orthologs, so not all of it need apply to this organism.
Only part of this genome's gene assignments is listed here.
Class: Metabolism > Energy metabolism

The biological process of the nitrogen cycle is a complex interplay among different microorganisms catalyzing different reactions, where nitrogen is found in various oxidation states ranging from +5 in nitrate to -3 in ammonia. The core nitrogen cycle involves four reduction pathways and two oxidation pathways. Nitrogen fixation is the process of reducing atmospheric molecular nitrogen to ammonia, a biologically useful reduced form incorporated into amino acids and other vital compounds. The ability of fixing atmospheric nitrogen by the nitrogenase enzyme complex is present in restricted prokaryotes (diazotrophs). The other reduction pathways are assimilatory nitrate reduction and dissimilatory nitrate reduction both for conversion to ammonia, and denitrification. Denitrification is a respiration in which nitrate or nitrite is reduced as a terminal electron acceptor under low oxygen or anoxic conditions, producing gaseous nitrogen compounds (N2, NO and N2O) to the atmosphere. The two oxidation pathways are nitrification and anaerobic ammonium oxidation (anammox). Nitrification is the oxidation of ammonia (NH3) with oxygen into nitrite followed by the oxidation of nitrite into nitrate. The first step is performed by ammonia-oxidizing microorganisms (e.g., Nitrosomonas and Nitrosococcus) and the second step by nitrite-oxidizing microorganisms (e.g., Nitrobacter). Anammox is a biochemical process of oxidizing ammonium (NH4+) into dinitrogen gas (N2) using nitrite as an electron acceptor. It occurs in the anammoxosome, a membrane bound compartment inside the cytoplasm, of anammox bacteria (e.g., Planctomycetes).

Reactions
* Nitrite => Ammonia. Ammonia + 3 NAD+ + 2 H2O <=> Nitrite + 3 NADH + 3 H+ (R00787, EC 1.7.1.15, 1.7.1.4). Catalysed by nitrite reductase (NADH) large subunit: A5892_14640; nitrite reductase (NADH) small subunit: A5892_14635; nitrite reductase [NAD(P)H] large subunit: A5892_14645.
* Nitrite => Ammonia. Ammonia + 3 NADP+ + 2 H2O <=> Nitrite + 3 NADPH + 3 H+ (R00789, EC 1.7.1.4). Catalysed by nitrite reductase [NAD(P)H] large subunit: A5892_14645.
* Ammonia => L-Glutamine. ATP + L-Glutamate + Ammonia <=> ADP + Orthophosphate + L-Glutamine (R00253, EC 6.3.1.2). Catalysed by glutamine synthetase: glnA (A5892_00965), A5892_08405.
* L-Glutamate <=> Ammonia. L-Glutamate + NAD+ + H2O <=> 2-Oxoglutarate + Ammonia + NADH + H+ (R00243, EC 1.4.1.2). Catalysed by glutamate dehydrogenase: A5892_15345.
* L-Glutamate <=> Ammonia. L-Glutamate + NADP+ + H2O <=> 2-Oxoglutarate + Ammonia + NADPH + H+ (R00248, EC 1.4.1.13). Catalysed by glutamate synthase (NADPH) large chain: gltB (A5892_05540); glutamate synthase (NADPH) small chain: A5892_05545.
* L-Glutamine => L-Glutamate. 2 L-Glutamate + NADP+ <=> L-Glutamine + 2-Oxoglutarate + NADPH + H+ (R00114, EC 1.4.1.13). Catalysed by glutamate synthase (NADPH) large chain: gltB; glutamate synthase (NADPH) small chain: A5892_05545.
* CO2 => HCO3-. HCO3- + H+ <=> CO2 + H2O (R10092, EC 4.2.1.1). Catalysed by carbonic anhydrase: A5892_12690; carbonic anhydrase: A5892_18460.
* HCO3- + Cyanate => Carbamate. Cyanate + H+ + HCO3- <=> CO2 + Carbamate (R03546, EC 4.2.1.104). Catalysed by cyanate lyase: A5892_12080.
* 2-Nitropropane => Nitrite. Ethylnitronate + Oxygen + Reduced FMN <=> Acetaldehyde + Nitrite + FMN + H2O (R00025, EC 1.13.12.16). Catalysed by nitronate monooxygenase: A5892_02490, A5892_03305.
* Formamide => Ammonia + Formate. Formamide + H2O <=> Formate + Ammonia (R00524, EC 3.5.1.49). Catalysed by formamidase: A5892_18070.
* Nitrile => Ammonia. Nitrile + 2 H2O <=> Carboxylate + Ammonia (R00540, EC 3.5.5.1). Catalysed by nitrilase: A5892_07225, A5892_16435.

Other genes on the map
* A5892_12095: nitrate/nitrite transport system substrate-binding protein [K15576]
* A5892_12090: nitrate/nitrite transport system permease protein [K15577]
